Xanthomonas oryzae GX2001
=========================

Carbohydrate-active enzymes of this genome, by CAZy family (locus or protein name [GenBank protein]).
Taxonomy ID: 347
Lineage: cellular organisms; Bacteria; Pseudomonadati; Pseudomonadota; Gammaproteobacteria; Lysobacterales; Lysobacteraceae; Xanthomonas
Glycoside Hydrolases (GH) in 70 proteins; GlycosylTransferases (GT) in 40 proteins; Polysaccharide Lyases (PL) in 2 proteins; Carbohydrate Esterases (CE) in 6 proteins; Carbohydrate-Binding Modules (CBM) in 15 proteins

GH2 (3): LNP58_12645 [UEQ22118.1]; LNP58_00275 [UEQ23764.1]; LNP58_23320 (fragment) [UEQ23726.1]
GH3 (6): LNP58_00280 [UEQ23765.1]; LNP58_20610 [UEQ25665.1]; LNP58_11650 [UEQ25400.1]; LNP58_20580 [UEQ23325.1]; LNP58_10215 [UEQ25204.1]; LNP58_23180 (NagZ) [UEQ23703.1]
GH5 (3): LNP58_07870 [UEQ24888.1]; LNP58_07850 [UEQ24887.1]; LNP58_07860 [UEQ25511.1]
GH5+CBM2 (1): LNP58_12195 [UEQ22054.1]
GH5+CBM63 (1): LNP58_12100 [UEQ25566.1]
GH6 (1): LNP58_12105 [UEQ25567.1]
GH10 (1): LNP58_10185 [UEQ25546.1]
GH12 (1): LNP58_04010 [UEQ25473.1]
GH13 (4): LNP58_03910 [UEQ24306.1]; LNP58_08245 [UEQ24932.1]; LNP58_08250 (TreS) [UEQ24933.1]; LNP58_08800 (TreY) [UEQ25004.1]
GH15 (2): LNP58_06955 [UEQ24760.1]; LNP58_01295 [UEQ23925.1]
GH18 (1): LNP58_00260 [UEQ23762.1]
GH19 (3): LNP58_14920 [UEQ22472.1]; LNP58_00705 [UEQ23829.1]; LNP58_14885 [UEQ22466.1]
GH20 (1): LNP58_00270 [UEQ23763.1]
GH23 (2): LNP58_18650 [UEQ23030.1]; LNP58_05290 [UEQ24502.1]
GH23+CBM50 (2): LNP58_04230 [UEQ24354.1]; LNP58_16020 [UEQ22627.1]
GH28 (1): LNP58_18985 [UEQ23086.1]
GH29 (1): LNP58_00255 [UEQ23761.1]
GH29+CBMnc+CBM32 (1): LNP58_00005 [UEQ23728.1]
GH30 (1): LNP58_14140 [UEQ22339.1]
GH31 (1): LNP58_17840 [UEQ22907.1]
GH35 (1): LNP58_00370 [UEQ23778.1]
GH37 (1): LNP58_12145 (TreA) [UEQ22048.1]
GH43 (2): LNP58_16745 [UEQ22740.1]; LNP58_10155 [UEQ25197.1]
GH43+CBM91 (1): LNP58_10220 [UEQ25547.1]
GH51 (1): LNP58_02810 [UEQ24136.1]
GH53+GH2 (1): LNP58_23315 (fragment) [UEQ23725.1]
GH67 (1): LNP58_10235 [UEQ25207.1]
GH73 (1): LNP58_19545 (FlgJ) [UEQ23167.1]
GH77 (1): LNP58_08795 (MalQ) [UEQ25527.1]
GH84 (1): LNP58_08185 [UEQ24928.1]
GH89 (1): LNP58_12650 [UEQ22119.1]
GH92 (1): LNP58_00360 [UEQ23777.1]
GH94 (1): LNP58_07610 [UEQ25508.1]
GH98+CBM35 (1): LNP58_13345 [UEQ22220.1]
GH103 (2): LNP58_07815 [UEQ24882.1]; LNP58_12465 (MltB) [UEQ22094.1]
GH115 (1): LNP58_07605 [UEQ24856.1]
GH121 (1): LNP58_16740 [UEQ22739.1]
GH125 (1): LNP58_00355 [UEQ23776.1]
GH144 (1): LNP58_21700 [UEQ23491.1]
GH146 (1): LNP58_16770 [UEQ22742.1]
GH158 (1): LNP58_13215 [UEQ25584.1]
GH186 (1): LNP58_08040 [UEQ24907.1]
GHnc (3): LNP58_08715 [UEQ24993.1]; LNP58_04955 (MltG) [UEQ24451.1]; LNP58_12470 [UEQ22095.1]
GT2 (10): LNP58_05065 [UEQ24469.1]; LNP58_05465 [UEQ24532.1]; LNP58_17420 [UEQ22837.1]; LNP58_00120 [UEQ25414.1]; LNP58_12690 (PgaC) [UEQ22126.1]; LNP58_06330 [UEQ24667.1]; LNP58_06050 [UEQ24627.1]; LNP58_06985 [UEQ24765.1]; LNP58_12225 (MdoH) [UEQ22058.1]; LNP58_06775 [UEQ24732.1]
GT2+GT2 (1): LNP58_19435 (fragment) [UEQ23150.1]
GT2+GTnc (1): LNP58_00515 [UEQ23799.1]
GT4 (6): LNP58_17450 [UEQ22843.1]; LNP58_16490 (GumH) [UEQ22700.1]; LNP58_05475 [UEQ24534.1]; LNP58_04740 [UEQ24416.1]; LNP58_13895 [UEQ22299.1]; LNP58_17455 [UEQ22844.1]
GT5 (1): LNP58_08780 (GlgA) [UEQ25001.1]
GT9 (1): LNP58_04130 [UEQ24337.1]
GT19 (1): LNP58_22685 (LpxB) [UEQ23634.1]
GT20 (1): LNP58_01300 (OtsA) [UEQ23926.1]
GT25 (1): LNP58_11825 [UEQ22005.1]
GT26 (1): LNP58_16515 [UEQ22705.1]
GT28 (1): LNP58_13140 (MurG) [UEQ22191.1]
GT30 (1): LNP58_04725 (WaaA) [UEQ24413.1]
GT32 (1): LNP58_19960 [UEQ25659.1]
GT41 (1): LNP58_14190 [UEQ22347.1]
GT51 (3): LNP58_03590 [UEQ24258.1]; LNP58_00510 (MrcB) [UEQ23798.1]; LNP58_00125 (MtgA) [UEQ23740.1]
GT70 (1): LNP58_16505 [UEQ22703.1]
GT94 (1): LNP58_16495 [UEQ22701.1]
GT119 (2): LNP58_13135 (FtsW) [UEQ22190.1]; LNP58_12420 (RodA) [UEQ22089.1]
GT121 (2): LNP58_06335 [UEQ24668.1]; LNP58_04735 [UEQ24415.1]
GTnc (2): LNP58_05100 [UEQ24474.1]; LNP58_12905 [UEQ22150.1]
PL4 (1): LNP58_04000 [UEQ24318.1]
PL9 (1): LNP58_21175 (fragment) [UEQ23415.1]
CE4 (1): LNP58_10520 (PuuE) [UEQ25244.1]
CE4+GH153 (1): LNP58_12695 (PgaB) [UEQ22127.1]
CE8 (1): LNP58_18995 [UEQ23087.1]
CE9 (1): LNP58_12680 (NagA) [UEQ22124.1]
CE11 (1): LNP58_13170 (LpxC) [UEQ22197.1]
CE20 (1): LNP58_10230 [UEQ25206.1]
CBM48+GH13 (4): LNP58_08810 (GlgX) [UEQ25006.1]; LNP58_08790 (TreZ) [UEQ25003.1]; LNP58_08255 (GlgB) [UEQ24934.1]; LNP58_08785 [UEQ25002.1]
CBM50 (3): LNP58_17620 [UEQ22872.1]; LNP58_06360 [UEQ24673.1]; LNP58_12435 [UEQ22091.1]